4-aminobutanoate degradation in Chordeiles acutipennis

Class: Amino-acid degradation. Proteins placed by automatic annotation (unreviewed entries).

Member: succinate-semialdehyde dehydrogenase (NAD(+)) (EC 1.2.1.24); succinate-semialdehyde dehydrogenase [NAD(P)(+)] (EC 1.2.1.16). Genes: Aldh5a1 (CHOACU_R05712, A0A7L0UE17)
  succinate semialdehyde + NAD(+) + H2O = succinate + NADH + 2 H(+) [RHEA:13217]
